L-serine biosynthesis in Thermoflavimicrobium daqui

Class: Amino-acid biosynthesis. Proteins placed by automatic annotation (unreviewed entries).

Sub-pathway: L-serine from 3-phospho-D-glycerate
Step 1 of 3: phosphoglycerate dehydrogenase (EC 1.1.1.95); 2-oxoglutarate reductase (EC 1.1.1.399). Genes: DL897_13410 (A0A364K2T9)
  (2R)-3-phosphoglycerate + NAD(+) = 3-phosphooxypyruvate + NADH + H(+) [RHEA:12641]
  (R)-2-hydroxyglutarate + NAD(+) = 2-oxoglutarate + NADH + H(+) [RHEA:49612]
